Succinyl-CoA degradation in Thyridium curvatum

Class: Ketone metabolism. Proteins placed by automatic annotation (unreviewed entries).

Sub-pathway: acetoacetyl-CoA from succinyl-CoA
Step 1 of 1: 3-oxoacid CoA-transferase (EC 2.8.3.5). Genes: E0L32_000855 (A0A507B7E5), E0L32_002640 (A0A507BLN5)
  a 3-oxo acid + succinyl-CoA = a 3-oxoacyl-CoA + succinate [RHEA:24564]
